Glycerol degradation via glycerol kinase pathway in Hapsidospora chrysogenum ATCC 11550

Class: Polyol metabolism. Proteins placed by automatic annotation (unreviewed entries).

Other members. Genes: ACRE_080530 (A0A086SVW4), ACRE_030730 (A0A086T9U5)
